One subsystem of EMBL GEMs Hoeflea phototrophica DFL 43, a genome-scale metabolic model of Hoeflea phototrophica DFL 43: 25 reactions and 17 genes.
The model file names no subsystems; reactions are grouped by the subsystem or pathway that their identifiers have in BiGG, VMH, KEGG or MetaCyc, so a group may be only a fragment of its pathway.

reaction | equation | compartment | EC | gene rule | PMID
Murein D,D-endopeptidase (murein5px4p) (periplasm) | H2O + Two disacharide linked murein units, pentapeptide crosslinked tetrapeptide (A2pm->D-ala) (middle of chain) => Two linked disacharide pentapeptide and tetrapeptide murein units (uncrosslinked, middle of chain) | periplasm | - | WP_007199730.1 | -
Murein D,D-endopeptidase (murein4px4px4p) (periplasm) | H2O + Three disacharide linked murein units (tetrapeptide crosslinked tetrapeptide (A2pm->D-ala) & tetrapeptide corsslinked tetrapeptide (A2pm->D-ala)) (middle of chain) => Three disacharide linked murein units (tetrapeptide crosslinked tetrapeptide (A2pm->D-ala), one uncrosslinked tetrapaptide) (middle of chain) | periplasm | - | WP_007199730.1 | -
Murein lytic transglycosylase (murein4px4p4p) (periplasm) | Three disacharide linked murein units (tetrapeptide crosslinked tetrapeptide (A2pm->D-ala), one uncrosslinked tetrapaptide) (middle of chain) => N-Acetyl-D-glucosamine(anhydrous)N-Acetylmuramyl-tetrapeptide + Two disacharide linked murein units, tetrapeptide corsslinked tetrapeptide (A2pm->D-ala) (middle of chain) | periplasm | - | WP_007198160.1 or WP_007198405.1 or WP_007199493.1 or WP_007199666.1 or WP_040449327.1 | -
N-Acetyl-D-glucosamine(anhydrous)N-Acetylmuramyl-tetrapeptide amidase (periplasm) | N-Acetyl-D-glucosamine(anhydrous)N-Acetylmuramyl-tetrapeptide + H2O => L-alanine-D-glutamate-meso-2,6-diaminoheptanedioate-D-alanine + N-Acetyl-D-glucosamine(anhydrous)N-Acetylmuramic acid | periplasm | - | WP_007196971.1 or WP_007197063.1 | -
GlcNAc-anhMurNAc tetrapeptide transport in via proton symport (periplasm) | N-Acetyl-D-glucosamine(anhydrous)N-Acetylmuramyl-tetrapeptide [periplasm] + H+ [periplasm] => N-Acetyl-D-glucosamine(anhydrous)N-Acetylmuramyl-tetrapeptide [cytosol] + H+ [cytosol] | several | - | - | -
N-Acetyl-D-glucosamine(anhydrous)N-Acetylmuramyl-tetrapeptide amidase | N-Acetyl-D-glucosamine(anhydrous)N-Acetylmuramyl-tetrapeptide + H2O => L-alanine-D-glutamate-meso-2,6-diaminoheptanedioate-D-alanine + N-Acetyl-D-glucosamine(anhydrous)N-Acetylmuramic acid | cytosol | - | WP_007196971.1 or WP_007198406.1 | -
Tetrapeptide L,D-carboxypeptidase | L-alanine-D-glutamate-meso-2,6-diaminoheptanedioate-D-alanine + H2O => L-alanine-D-glutamate-meso-2,6-diaminoheptanedioate + D-Alanine | cytosol | - | - | -
L-alanyl-gamma-D-glutamyl-meso-diaminopimelate hydrolase | L-alanine-D-glutamate-meso-2,6-diaminoheptanedioate + H2O => Meso-2,6-Diaminoheptanedioate + L-alanine-D-glutamate | cytosol | - | - | -
L-alanyl-gamma-glutamate epimerase | L-alanine-D-glutamate <=> L-alanine-L-glutamate | cytosol | 5.1.1.20 | WP_007197729.1 | -
L-alanyl-gamma-L-glutamate peptidase | L-alanine-L-glutamate + H2O => L-Alanine + L-Glutamate | cytosol | 3.4.13.18 | - | -
UDP-N-acetylmuramate:L-alanyl-gamma-D-glutamyl-meso-diaminopimelate ligase | L-alanine-D-glutamate-meso-2,6-diaminoheptanedioate + ATP + UDP-N-acetylmuramate => ADP + H+ + Phosphate + UDP-N-acetylmuramoyl-L-alanyl-D-gamma-glutamyl-meso-2,6-diaminopimelate | cytosol | - | - | -
N-Acetyl-D-glucosamine(anhydrous)N-Acetylmuramyl beta -1,4-N-acetylglucosaminidase | N-Acetyl-D-glucosamine(anhydrous)N-Acetylmuramic acid + H2O => N-Acetyl-D-glucosamine + 1,6-anhydrous-N-Acetylmuramate | cytosol | - | WP_007197553.1 | -
N-acetylglucosamine kinase | N-Acetyl-D-glucosamine + ATP => N-Acetyl-D-glucosamine 6-phosphate + ADP + H+ | cytosol | 2.7.1.59 | - | -
1,6-anhydrous-N-Acetylmuramate kinase | 1,6-anhydrous-N-Acetylmuramate + ATP + H2O => N-acetylmuramate 6-phosphate + ADP + H+ | cytosol | - | WP_007197642.1 | -
N-Acetyl-D-glucosamine(anhydrous)N-Acetylmuramyl-tetrapeptide beta -1,4-N-acetylglucosaminidase | N-Acetyl-D-glucosamine(anhydrous)N-Acetylmuramyl-tetrapeptide + H2O => N-Acetyl-D-glucosamine + 1,6-anhydrous-N-Acetylmuramyl-tetrapeptide | cytosol | - | WP_007197553.1 | -
Anhydrous-N-Acetylmuramyl-tetrapeptide amidase | 1,6-anhydrous-N-Acetylmuramyl-tetrapeptide + H2O => L-alanine-D-glutamate-meso-2,6-diaminoheptanedioate-D-alanine + 1,6-anhydrous-N-Acetylmuramate | cytosol | - | WP_007196971.1 or WP_007198406.1 | -
Murein D,D-endopeptidase (murein4px4p) (periplasm) | H2O + Two disacharide linked murein units, tetrapeptide corsslinked tetrapeptide (A2pm->D-ala) (middle of chain) => Two linked disacharide tetrapeptide murein units (uncrosslinked, middle of chain) | periplasm | - | WP_007199730.1 | -
Murein lytic transglycosylase (murein4p4p) (periplasm) | Two linked disacharide tetrapeptide murein units (uncrosslinked, middle of chain) => 2 N-Acetyl-D-glucosamine(anhydrous)N-Acetylmuramyl-tetrapeptide | periplasm | - | WP_007198160.1 or WP_007198405.1 or WP_007199493.1 or WP_007199666.1 or WP_040449327.1 | -
Murein L,D-endopeptidase (murein3px3p) (periplasm) | H2O + Two disacharide linked murein units, tripeptide crosslinked tripeptide (A2pm->A2pm) (middle of chain) => Two linked disacharide tripeptide murein units (uncrosslinked, middle of chain) | periplasm | - | WP_007196502.1 or WP_007197647.1 or WP_007199197.1 or WP_084594550.1 or WP_084594645.1 | -
Murein lytic transglycosylase (murein3p3p) (periplasm) | Two linked disacharide tripeptide murein units (uncrosslinked, middle of chain) => 2 N-Acetyl-D-glucosamine(anhydrous)N-Acetylmuramyl-tripeptide | periplasm | - | WP_007198160.1 or WP_007198405.1 or WP_007199493.1 or WP_007199666.1 or WP_040449327.1 | -
N-Acetyl-D-glucosamine(anhydrous)N-Acetylmuramyl-tripeptide amidase (periplasm) | N-Acetyl-D-glucosamine(anhydrous)N-Acetylmuramyl-tripeptide + H2O => L-alanine-D-glutamate-meso-2,6-diaminoheptanedioate + N-Acetyl-D-glucosamine(anhydrous)N-Acetylmuramic acid | periplasm | - | WP_007196971.1 or WP_007197063.1 | -
GlcNAc-anhMurNAc tripeptide transport in via proton symport (periplasm) | N-Acetyl-D-glucosamine(anhydrous)N-Acetylmuramyl-tripeptide [periplasm] + H+ [periplasm] => N-Acetyl-D-glucosamine(anhydrous)N-Acetylmuramyl-tripeptide [cytosol] + H+ [cytosol] | several | - | - | -
N-Acetyl-D-glucosamine(anhydrous)N-Acetylmuramyl-tripeptide amidase | N-Acetyl-D-glucosamine(anhydrous)N-Acetylmuramyl-tripeptide + H2O => L-alanine-D-glutamate-meso-2,6-diaminoheptanedioate + N-Acetyl-D-glucosamine(anhydrous)N-Acetylmuramic acid | cytosol | - | WP_007196971.1 or WP_007198406.1 | -
Murein L,D-endopeptidase (murein5px3p) (periplasm) | H2O + Two disacharide linked murein units, pentapeptide corsslinked tripeptide (A2pm->A2pm) (middle of chain) => Two linked disacharide pentapeptide and tripeptide murein units (uncrosslinked, middle of chain) | periplasm | - | WP_007196502.1 or WP_007197647.1 or WP_007199197.1 or WP_084594550.1 or WP_084594645.1 | -
Murein lytic transglycosylase (murein4p3p) (periplasm) | Two linked disacharide tetrapeptide and tripeptide murein units (uncrosslinked, middle of chain) => N-Acetyl-D-glucosamine(anhydrous)N-Acetylmuramyl-tripeptide + N-Acetyl-D-glucosamine(anhydrous)N-Acetylmuramyl-tetrapeptide | periplasm | - | WP_007198160.1 or WP_007198405.1 or WP_007199493.1 or WP_007199666.1 or WP_040449327.1 | -

Genes: WP_007196971.1, WP_007198406.1, WP_007197063.1, WP_007197553.1, WP_007197729.1, WP_007197642.1, WP_007199730.1, WP_007196502.1, WP_007197647.1, WP_007199197.1, WP_084594550.1, WP_084594645.1, WP_007198160.1, WP_007198405.1, WP_007199493.1, WP_007199666.1, WP_040449327.1

Subsystem: Murein Recycling